One subsystem of Pgriseofulvum (Penicillium-GEMs), a genome-scale metabolic model of Penicillium griseofulvum: 4 reactions and 4 genes.
The model file names no subsystems; reactions are grouped by the subsystem or pathway that their identifiers have in BiGG, VMH, KEGG or MetaCyc, so a group may be only a fragment of its pathway.

1. no name ENZRXN-24283
   trichodiene + oxygen + H+ + NADPH → 2-hydroxytrichodiene + H2O + NADP+  (CCO-CYTOSOL)
   Genes: KXG47203.1 or KXG54299.1

2. no name ENZRXN-24284
   2-hydroxytrichodiene + NADPH + H+ + oxygen → 12,13-epoxy-9,10-trichoene-2-ol + NADP+ + H2O  (CCO-CYTOSOL)
   Genes: KXG47203.1 or KXG54299.1

3. 12,13-epoxi-9,10-trichoene-2-ol 11-hydroxylase
   oxygen + H+ + 12,13-epoxy-9,10-trichoene-2-ol + NADPH → NADP+ + H2O + isotrichodiol  (CCO-CYTOSOL)
   Genes: KXG47203.1 or KXG54299.1

4. no name ENZRXN-24288
   NADPH + isotrichodermin + H+ + oxygen → 15-decalonectrin + NADP+ + H2O  (CCO-CYTOSOL)
   Genes: KXG51528.1 or KXG53823.1

Genes: KXG47203.1, KXG54299.1, KXG51528.1, KXG53823.1

Subsystem: calonectrin biosynthesis